Pectin degradation in Hymenobacter gummosus

Class: Glycan metabolism. Proteins placed by automatic annotation (unreviewed entries).

Sub-pathway: 2-dehydro-3-deoxy-D-gluconate from pectin
Step 1 of 5: pectinesterase (EC 3.1.1.11). Genes: EJV47_21490 (A0A431TX30), EJV47_21670 (A0A431TY91)
  [(1->4)-alpha-D-galacturonosyl methyl ester](n) + n H2O = [(1->4)-alpha-D-galacturonosyl](n) + n methanol + n H(+) [RHEA:22380]
Step 4 of 5: 5-dehydro-4-deoxy-D-glucuronate isomerase (EC 5.3.1.17). Genes: kduI (EJV47_15460, A0A3S0J9F2)
  5-dehydro-4-deoxy-D-glucuronate = 3-deoxy-D-glycero-2,5-hexodiulosonate [RHEA:23896]
